L-proline degradation

Organism: Zea mays Oh7B
Source: MaizeGDB_E2P2_Oh7B E2P2 pathway table (computationally predicted pathway/genome database)

Identifier: PROUT-PWY
Synonyms: L-proline utilization
Pathway class: L-proline Degradation
Evidence in the reference record: experimental

Summary (from the reference record of this pathway):
Like in other organisms, proline degradation in plants is catalyzed by sequential actions of two enzymes, proline dehydrogenase 1 and 1-pyrroline-5-carboxylate dehydrogenase. The cofactor of the former is unknown, whereas 1-pyrroline-5-carboxylate dehydrogenase uses both NAD+ and NADP+ as a cofactor, with a preference for NAD+. Both enzymes are localized in the mitochondria [PMID 12223682].

Reactions in order:
1. an electron-transfer quinone + L-proline [in] => an electron-transfer quinol + H+ [in] + (S)-1-pyrroline-5-carboxylate [in] (EC 1.5.5.2; RXN-14903; location: inner membrane (sensu Gram-negative Bacteria))
   enzyme: proline dehydrogenase, encoded by Zm00038ab023650, Zm00038ab227840, Zm00038ab408520
2. H+ + H2O + (S)-1-pyrroline-5-carboxylate <=> L-glutamate 5-semialdehyde (SPONTPRO-RXN; spontaneous)
3. L-glutamate 5-semialdehyde + H2O + NAD+ => L-glutamate + NADH + 2 H+ (EC 1.2.1.88; RXN-14116)
   enzyme: L-glutamate gamma-semialdehyde dehydrogenase, encoded by Zm00038ab140740, Zm00038ab296200, Zm00038ab300860, Zm00038ab355740, Zm00038ab376090

Genes (8): Zm00038ab023650, Zm00038ab227840, Zm00038ab408520, Zm00038ab140740, Zm00038ab296200, Zm00038ab300860, Zm00038ab355740, Zm00038ab376090
